Protein biosynthesis > ribosome biogenesis > large ribosomal subunit (LSU) > LSU processome
Lolium perenne, MapMan bin assignment (PLAZA 5.0)

Identifier: 17.1.2.2
Parent bin: Protein biosynthesis > ribosome biogenesis > large ribosomal subunit (LSU)
Child terms with annotated genes: Protein biosynthesis > ribosome biogenesis > large ribosomal subunit (LSU) > LSU processome > pre-60S ribosomal subunit nuclear assembly (23); Protein biosynthesis > ribosome biogenesis > large ribosomal subunit (LSU) > LSU processome > pre-60S ribosomal subunit nuclear export (11); Protein biosynthesis > ribosome biogenesis > large ribosomal subunit (LSU) > LSU processome > 60S ribosomal subunit cytoplasmic maturation (11)

Protein biosynthesis > ribosome biogenesis > large ribosomal subunit (LSU) > LSU processome > pre-60S ribosomal subunit nuclear assembly (23):
- V3.Lp_chr3_0G20330
- V3.Lp_chr1_0G1800
- V3.Lp_chr7_0.1G1744
- V3.Lp_chr3_0G8926
- V3.Lp_chr3_0G2178
- V3.Lp_chr2_0G5542
- V3.Lp_chr4_0G27690
- V3.Lp_chr4_0G20518
- V3.Lp_chr3_0G8602
- V3.Lp_chr7_0.1G6294
- V3.Lp_chr4_0G3532
- V3.Lp_chr2_0G8088
- V3.Lp_chr5_0G8944
- V3.Lp_chr4_0G20526
- V3.Lp_chr1_0G3266
- V3.Lp_chr4_0G20728
- V3.Lp_chr5_0G13626
- V3.Lp_chr5_0G15862
- V3.Lp_chr3_0G18406
- V3.Lp_chr4_0G24768
- V3.Lp_chr4_0G7524
- V3.Lp_chr7_0.1G716
- V3.Lp_chr7_0.1G5838

Protein biosynthesis > ribosome biogenesis > large ribosomal subunit (LSU) > LSU processome > pre-60S ribosomal subunit nuclear export (11):
- V3.Lp_chr1_0G11514
- V3.Lp_chr1_0G11716
- V3.Lp_chr1_0G8010
- V3.Lp_chr1_0G9168
- V3.Lp_chr3_0G24692
- V3.Lp_chr4_0G17626
- V3.Lp_chr5_0G9322
- V3.Lp_chr6_0G10986
- V3.Lp_chr7_0.1G11056
- V3.Lp_chr7_0.1G4450
- V3.Lp_chr7_0.1G4776

Protein biosynthesis > ribosome biogenesis > large ribosomal subunit (LSU) > LSU processome > 60S ribosomal subunit cytoplasmic maturation (11):
V3.Lp_chr2_0G20956, V3.Lp_chr2_0G2838, V3.Lp_chr2_0G3836, V3.Lp_chr3_0G10862, V3.Lp_chr4_0G20704, V3.Lp_chr4_0G27536, V3.Lp_chr4_0G8738, V3.Lp_chr4_0G8892, V3.Lp_chr5_0G2668, V3.Lp_chr6_0G14806, V3.Lp_chr6_0G5216
